Organism: Cardamine hirsuta
Source: MapMan bin assignment (PLAZA 5.0)

Genes assigned to this bin (3):
- CARHR094820
- CARHR159170
- CARHR262960

MapMan bin: Multi-process regulation > phosphatidylinositol and inositol phosphate system > degradation > phosphoinositide 3-phosphatase (PTEN)
Identifier: 27.5.2.5
Parent bin: Multi-process regulation > phosphatidylinositol and inositol phosphate system > degradation
